Protein translocation > chloroplast > inner envelope TIC translocation system > regulatory factor (Tic22)
Oryza sativa ssp. japonica, MapMan bin assignment (PLAZA 5.0)

Identifier: 23.1.3.6
Parent bin: Protein translocation > chloroplast > inner envelope TIC translocation system

Genes assigned to this bin (2):
- LOC4342948 (protein TIC 22-like, chloroplastic)
- LOC4340471 (protein TIC 22, chloroplastic)
